# Vradi05g16390 targets

Organism: Vigna radiata
Source: PlantRegMap
Method: promoter motif matches that lie in conserved elements or pass the FunTFBS conservation filter

Targets with a functional binding site (FunTFBS) (546):
Vradi01g08430, Vradi07g05980, Vradi05g08930, Vradi08g04180, Vradi10g10890, Vradi02g13250, Vradi01g03990, Vradi01g03720, Vradi11g05230, Vradi01g05380, Vradi09g09240, Vradi08g03800, Vradi03g09290, Vradi0184s00140, Vradi06g10510, Vradi05g10910, Vradi01g09140, Vradi0095s00140, Vradi07g06010, Vradi01g12120, Vradi0473s00050, Vradi02g06550, Vradi0372s00030, Vradi07g05240, Vradi03g09720,
Vradi0184s00300, Vradi07g11200, Vradi07g18560, Vradi06g02950, Vradi07g27240, Vradi0179s00350, Vradi0320s00080, Vradi0221s00060, Vradi07g27140, Vradi0048s00450, Vradi08g18050, Vradi11g10220, Vradi08g00270, Vradi05g08450, Vradi02g05370, Vradi06g08010, Vradi07g16960, Vradi09g01970, Vradi07g07830, Vradi09g00690, Vradi05g18600, Vradi0194s00040, Vradi11g01590, Vradi10g08630, Vradi05g08500,
Vradi02g07420, Vradi11g02890, Vradi0307s00040, Vradi0184s00310, Vradi05g04200, Vradi07g00200, Vradi06g14830, Vradi11g04080, Vradi06g01340, Vradi08g21280, Vradi07g02040, Vradi11g07470, Vradi08g20780, Vradi05g13980, Vradi0129s00270, Vradi08g02210, Vradi04g10220, Vradi0294s00090, Vradi10g03370, Vradi10g10760, Vradi08g12050, Vradi0265s00070, Vradi0158s00500, Vradi01g10840, Vradi02g10780,
Vradi04g05230, Vradi07g00340, Vradi05g22020, Vradi04g04720, Vradi0100s00620, Vradi06g03330, Vradi07g30010, Vradi0415s00030, Vradi0007s00770, Vradi06g14180, Vradi10g01320, Vradi07g12680, Vradi0171s00250, Vradi0146s00260, Vradi04g03840, Vradi05g02140, Vradi05g16190, Vradi04g08000, Vradi01g02800, Vradi10g01760, Vradi03g00950, Vradi10g09890, Vradi04g01340, Vradi05g11650, Vradi0453s00020,
Vradi11g04590, Vradi09g09300, Vradi06g03210, Vradi02g09940, Vradi0445s00020, Vradi05g06300, Vradi09g00620, Vradi11g10270, Vradi08g19550, Vradi06g11250, Vradi0023s00370, Vradi11g00170, Vradi08g17090, Vradi01g06540, Vradi07g11870, Vradi05g02760, Vradi0174s00010, Vradi0223s00150, Vradi05g17330, Vradi08g14770, Vradi0360s00070, Vradi0158s00270, Vradi04g06150, Vradi01g04070, Vradi05g12170,
Vradi0307s00010, Vradi11g03110, Vradi05g00890, Vradi08g04020, Vradi02g02190, Vradi05g00780, Vradi07g19310, Vradi0007s02410, Vradi01g05250, Vradi08g05920, Vradi05g01110, Vradi10g01060, Vradi04g00410, Vradi0153s00540, Vradi06g15350, Vradi05g20290, Vradi08g05600, Vradi05g00990, Vradi0246s00210, Vradi02g14010, Vradi0190s00350, Vradi06g11860, Vradi08g01030, Vradi08g01070, Vradi08g03750,
Vradi01g09330, Vradi02g02280, Vradi05g11640, Vradi11g12270, Vradi02g04950, Vradi08g19910, Vradi0233s00090, Vradi05g00880, Vradi06g13270, Vradi02g07260, Vradi03g10300, Vradi11g07240, Vradi09g02540, Vradi09g02470, Vradi08g16200, Vradi07g13190, Vradi0223s00300, Vradi05g02040, Vradi10g05110, Vradi05g19500, Vradi02g07790, Vradi01g09110, Vradi08g07550, Vradi06g16890, Vradi07g28220,
Vradi0234s00140, Vradi02g08620, Vradi08g21440, Vradi0048s00800, Vradi10g13270, Vradi03g05310, Vradi05g20640, Vradi05g16130, Vradi08g14470, Vradi07g14450, Vradi03g01560, Vradi06g02140, Vradi02g02270, Vradi04g10750, Vradi09g06910, Vradi05g01660, Vradi02g10230, Vradi07g20820, Vradi06g14870, Vradi0283s00080, Vradi01g08660, Vradi0129s00190, Vradi0048s00570, Vradi05g00790, Vradi02g03230,
Vradi0629s00010, Vradi09g01280, Vradi07g10420, Vradi01g11930, Vradi05g21480, Vradi01g13520, Vradi02g02330, Vradi07g26080, Vradi04g02150, Vradi08g18150, Vradi0007s01390, Vradi09g01210, Vradi0498s00010, Vradi03g02800, Vradi09g00470, Vradi0184s00130, Vradi02g00160, Vradi0221s00130, Vradi01g10390, Vradi07g23690, Vradi02g08660, Vradi07g01500, Vradi05g14240, Vradi02g04520, Vradi0235s00070,
Vradi0134s00220, Vradi10g07240, Vradi10g03400, Vradi09g08530, Vradi06g05230, Vradi02g04410, Vradi06g04300, Vradi08g01380, Vradi05g20960, Vradi07g06140, Vradi06g12340, Vradi05g22650, Vradi07g07100, Vradi0194s00280, Vradi07g15380, Vradi08g17310, Vradi08g18930, Vradi06g09680, Vradi07g26740, Vradi02g01860, Vradi11g13210, Vradi07g08200, Vradi05g16120, Vradi0048s00540, Vradi11g10320,
Vradi06g02860, Vradi0160s00330, Vradi04g10210, Vradi08g16110, Vradi0293s00140, Vradi09g05290, Vradi08g07900, Vradi10g03160, Vradi08g11580, Vradi07g03510, Vradi05g22000, Vradi11g08050, Vradi10g09500, Vradi02g10400, Vradi07g09020, Vradi10g06090, Vradi06g16040, Vradi08g00950, Vradi0007s01000, Vradi07g13740, Vradi01g10580, Vradi0417s00040, Vradi09g02580, Vradi08g03980, Vradi0073s00330,
Vradi04g11020, Vradi03g00690, Vradi01g06970, Vradi07g14020, Vradi06g13060, Vradi10g05420, Vradi03g08000, Vradi0083s00380, Vradi07g15640, Vradi07g23230, Vradi10g04980, Vradi0258s00080, Vradi07g22860, Vradi08g23380, Vradi07g06980, Vradi0161s00300, Vradi0386s00020, Vradi0134s00140, Vradi05g10740, Vradi0374s00130, Vradi04g04140, Vradi01g11540, Vradi09g02640, Vradi06g07870, Vradi02g03350,
Vradi03g03460, Vradi0227s00010, Vradi0276s00020, Vradi07g13500, Vradi04g10650, Vradi02g01630, Vradi0373s00070, Vradi01g00770, Vradi04g10000, Vradi11g11570, Vradi07g13020, Vradi08g04810, Vradi0147s00010, Vradi03g08780, Vradi0387s00020, Vradi0332s00090, Vradi01g05830, Vradi0153s00440, Vradi08g17130, Vradi07g04100, Vradi05g07990, Vradi04g06330, Vradi05g22540, Vradi02g06890, Vradi08g20950,
Vradi08g11520, Vradi02g14360, Vradi0450s00100, Vradi07g06960, Vradi0198s00230, Vradi05g14470, Vradi06g00490, Vradi09g04910, Vradi0051s00390, Vradi05g22170, Vradi08g08610, Vradi01g08330, Vradi02g09910, Vradi04g00500, Vradi06g00920, Vradi0122s00030, Vradi05g09620, Vradi03g09630, Vradi01g08830, Vradi02g04990, Vradi04g03880, Vradi11g04830, Vradi0073s00370, Vradi10g13190, Vradi02g03220,
Vradi03g10200, Vradi05g11540, Vradi08g11360, Vradi06g15390, Vradi06g09660, Vradi04g10620, Vradi07g16830, Vradi11g12970, Vradi02g07560, Vradi03g03360, Vradi08g03030, Vradi07g24300, Vradi01g06550, Vradi11g05070, Vradi0422s00030, Vradi03g01940, Vradi0234s00320, Vradi08g16950, Vradi06g14790, Vradi02g13800, Vradi05g18420, Vradi07g30040, Vradi06g04420, Vradi07g23590, Vradi07g03920,
Vradi0195s00010, Vradi11g02060, Vradi04g04500, Vradi09g03580, Vradi09g08830, Vradi04g04680, Vradi04g02460, Vradi08g07260, Vradi10g12300, Vradi09g01690, Vradi06g06520, Vradi04g07570, Vradi0401s00070, Vradi05g23450, Vradi01g03350, Vradi05g22450, Vradi07g01560, Vradi05g08640, Vradi01g03310, Vradi0377s00020, Vradi04g06410, Vradi07g29090, Vradi07g14400, Vradi0285s00100, Vradi10g03140,
Vradi02g09250, Vradi10g05930, Vradi02g10480, Vradi10g05090, Vradi01g05640, Vradi08g00420, Vradi08g01340, Vradi07g25970, Vradi05g17060, Vradi03g08680, Vradi11g04710, Vradi09g00360, Vradi06g14820, Vradi08g01990, Vradi07g22290, Vradi0007s00780, Vradi0007s02240, Vradi08g16170, Vradi07g23850, Vradi05g02540, Vradi08g12730, Vradi08g14400, Vradi07g06860, Vradi07g16660, Vradi06g14900,
Vradi0176s00130, Vradi02g00930, Vradi06g12290, Vradi0426s00030, Vradi06g04320, Vradi05g15470, Vradi0083s01200, Vradi05g19270, Vradi03g07440, Vradi07g25760, Vradi11g02600, Vradi02g04140, Vradi08g09130, Vradi08g19300, Vradi04g02690, Vradi03g03070, Vradi07g10950, Vradi03g04220, Vradi05g06710, Vradi10g07890, Vradi04g07150, Vradi03g04270, Vradi07g29950, Vradi06g05680, Vradi08g13320,
Vradi0247s00050, Vradi0223s00060, Vradi09g05510, Vradi05g05530, Vradi0023s00660, Vradi01g02540, Vradi0234s00370, Vradi10g02290, Vradi07g09810, Vradi05g06450, Vradi07g05020, Vradi09g06200, Vradi08g22540, Vradi0007s01080, Vradi08g08860, Vradi07g17370, Vradi11g02950, Vradi06g08820, Vradi03g02130, Vradi07g22080, Vradi0303s00120, Vradi07g24420, Vradi07g25480, Vradi04g08740, Vradi06g11060,
Vradi05g16490, Vradi08g00970, Vradi05g04600, Vradi06g04530, Vradi07g14180, Vradi07g30490, Vradi02g08710, Vradi0111s00330, Vradi05g17890, Vradi11g13200, Vradi11g13030, Vradi06g05110, Vradi0194s00110, Vradi10g06940, Vradi07g01520, Vradi04g11370, Vradi07g05480, Vradi02g07530, Vradi05g13270, Vradi01g00710, Vradi11g12010, Vradi05g16570, Vradi02g13750, Vradi05g14300, Vradi07g31200,
Vradi03g04640, Vradi04g07770, Vradi10g13340, Vradi0154s00120, Vradi07g05470, Vradi0183s00310, Vradi01g07580, Vradi08g02470, Vradi07g03640, Vradi0007s01710, Vradi01g08500, Vradi05g21750, Vradi04g03410, Vradi07g28050, Vradi11g00360, Vradi04g02030, Vradi04g00060, Vradi08g18270, Vradi05g04820, Vradi09g04400, Vradi06g10160, Vradi11g10730, Vradi07g28820, Vradi07g23680, Vradi05g13880,
Vradi0433s00020, Vradi05g01350, Vradi08g09950, Vradi07g05190, Vradi01g01180, Vradi07g12840, Vradi06g11370, Vradi06g05190, Vradi01g09900, Vradi05g10390, Vradi07g03680, Vradi08g21890, Vradi0227s00050, Vradi0179s00140, Vradi11g05590, Vradi05g20590, Vradi10g03800, Vradi05g09080, Vradi01g12360, Vradi11g06520, Vradi11g09490

Targets with a motif in a conserved element (960):
Vradi10g06720, Vradi02g04120, Vradi01g04870, Vradi07g06620, Vradi10g03780, Vradi0399s00020, Vradi05g08740, Vradi03g08490, Vradi10g13520, Vradi03g09390, Vradi0227s00030, Vradi07g31430, Vradi05g19950, Vradi06g13910, Vradi04g01240, Vradi03g04770, Vradi06g00180, Vradi0401s00010, Vradi0330s00050, Vradi09g02210, Vradi05g21570, Vradi0223s00210, Vradi11g03700, Vradi07g09750, Vradi07g18830,
Vradi03g08880, Vradi05g07480, Vradi08g09390, Vradi07g22840, Vradi05g14360, Vradi05g14350, Vradi07g22160, Vradi01g11730, Vradi07g16210, Vradi01g08440, Vradi11g11010, Vradi11g04060, Vradi03g08810, Vradi01g08720, Vradi04g02280, Vradi05g15860, Vradi01g05450, Vradi08g01150, Vradi05g17670, Vradi02g10280, Vradi01g09460, Vradi0086s00210, Vradi01g02830, Vradi0320s00090, Vradi03g07880,
Vradi04g06960, Vradi0320s00030, Vradi07g20230, Vradi05g08050, Vradi11g07560, Vradi10g12940, Vradi0146s00090, Vradi0007s02230, Vradi05g13680, Vradi06g14070, Vradi11g01090, Vradi07g08740, Vradi02g11860, Vradi05g14090, Vradi0374s00060, Vradi05g00710, Vradi05g16180, Vradi11g07910, Vradi10g07980, Vradi03g08150, Vradi10g02710, Vradi07g24520, Vradi05g13160, Vradi0215s00060, Vradi08g21780,
Vradi01g04640, Vradi05g05180, Vradi03g05640, Vradi05g22680, Vradi10g07200, Vradi10g11210, Vradi0506s00020, Vradi08g16460, Vradi08g08260, Vradi11g01110, Vradi04g01040, Vradi05g16760, Vradi08g17370, Vradi07g31380, Vradi0383s00020, Vradi11g03480, Vradi0304s00090, Vradi08g16650, Vradi02g05950, Vradi0023s00720, Vradi01g00040, Vradi01g02960, Vradi07g23000, Vradi0108s00150, Vradi02g08250,
Vradi0154s00480, Vradi11g11770, Vradi07g03800, Vradi05g12120, Vradi02g10680, Vradi01g02110, Vradi05g23530, Vradi02g12900, Vradi05g18410, Vradi09g08420, Vradi07g10850, Vradi0368s00060, Vradi07g13910, Vradi05g16930, Vradi0228s00120, Vradi07g13440, Vradi07g24430, Vradi07g13790, Vradi05g10270, Vradi07g28560, Vradi02g02950, Vradi01g05930, Vradi08g18010, Vradi02g00870, Vradi05g23070,
Vradi02g09520, Vradi03g06270, Vradi03g01110, Vradi08g01260, Vradi08g08810, Vradi08g01640, Vradi07g16170, Vradi04g09700, Vradi11g04990, Vradi03g04200, Vradi06g01540, Vradi0194s00130, Vradi05g04110, Vradi08g12080, Vradi07g29410, Vradi08g18140, Vradi0100s00110, Vradi07g03990, Vradi04g01930, Vradi01g08130, Vradi07g18540, Vradi03g03290, Vradi07g31210, Vradi02g01880, Vradi07g29620,
Vradi05g14940, Vradi06g04480, Vradi0335s00050, Vradi08g20690, Vradi08g03220, Vradi08g22130, Vradi03g10110, Vradi06g15050, Vradi01g03440, Vradi05g14010, Vradi0134s00540, Vradi06g13800, Vradi01g00100, Vradi08g03720, Vradi02g02790, Vradi05g21900, Vradi11g02590, Vradi07g24970, Vradi05g23150, Vradi02g02110, Vradi05g03210, Vradi11g08310, Vradi01g02820, Vradi05g16980, Vradi07g27620,
Vradi03g05700, Vradi11g02400, Vradi06g13410, Vradi0230s00030, Vradi01g09130, Vradi04g04470, Vradi10g05190, Vradi01g09260, Vradi0171s00230, Vradi09g00350, Vradi05g01490, Vradi0086s00440, Vradi06g14670, Vradi10g00630, Vradi02g09620, Vradi10g09420, Vradi02g01760, Vradi05g19030, Vradi04g02240, Vradi08g11500, Vradi10g03590, Vradi07g10460, Vradi02g03210, Vradi02g04820, Vradi08g12450,
Vradi02g07440, Vradi07g25160, Vradi08g04750, Vradi0161s00160, Vradi08g05090, Vradi01g03270, Vradi05g10190, Vradi07g05530, Vradi0007s01870, Vradi07g08300, Vradi05g15850, Vradi01g05430, Vradi0007s00550, Vradi01g01560, Vradi0301s00010, Vradi01g01900, Vradi06g02880, Vradi11g07520, Vradi05g14630, Vradi01g14050, Vradi04g03860, Vradi02g07970, Vradi05g12510, Vradi08g22870, Vradi0165s00040,
Vradi0393s00120, Vradi01g11830, Vradi06g15150, Vradi11g07100, Vradi02g08730, Vradi0337s00060, Vradi08g14670, Vradi0158s00290, Vradi05g04160, Vradi05g20530, Vradi01g14110, Vradi01g00230, Vradi07g04670, Vradi07g19030, Vradi08g19020, Vradi11g03520, Vradi08g12890, Vradi05g16280, Vradi08g12000, Vradi07g28470, Vradi01g05960, Vradi05g18090, Vradi06g05100, Vradi07g00380, Vradi02g07090,
Vradi0007s01660, Vradi0288s00010, Vradi02g00260, Vradi11g00740, Vradi05g07670, Vradi06g14890, Vradi03g03380, Vradi09g05080, Vradi0133s00080, Vradi0043s00800, Vradi05g02600, Vradi09g07750, Vradi0368s00070, Vradi07g30950, Vradi07g09790, Vradi0380s00110, Vradi05g12070, Vradi06g07380, Vradi07g24000, Vradi10g08220, Vradi03g07380, Vradi05g09550, Vradi08g14640, Vradi0406s00020, Vradi06g08680,
Vradi0083s00830, Vradi0083s00740, Vradi01g09600, Vradi05g14810, Vradi08g16630, Vradi05g18450, Vradi02g12440, Vradi02g02690, Vradi0349s00090, Vradi09g03540, Vradi05g03090, Vradi07g01380, Vradi11g10080, Vradi02g02090, Vradi0134s00480, Vradi04g01960, Vradi07g09800, Vradi05g06320, Vradi06g15340, Vradi07g18390, Vradi08g18180, Vradi11g03240, Vradi06g03160, Vradi03g01280, Vradi06g01360,
Vradi0023s00570, Vradi06g14630, Vradi08g10570, Vradi07g29060, Vradi07g15750, Vradi05g00540, Vradi0083s00540, Vradi02g02060, Vradi10g09920, Vradi07g28570, Vradi08g01910, Vradi10g05550, Vradi07g26850, Vradi02g07510, Vradi10g12820, Vradi02g05500, Vradi05g15190, Vradi10g08140, Vradi06g00620, Vradi08g07720, Vradi06g11960, Vradi05g21220, Vradi0083s00410, Vradi10g09300, Vradi07g21450,
Vradi10g12000, Vradi02g13080, Vradi10g01400, Vradi07g21930, Vradi09g04850, Vradi07g11810, Vradi11g06490, Vradi11g08040, Vradi11g07010, Vradi06g00590, Vradi07g18670, Vradi06g03720, Vradi0070s00270, Vradi0091s00030, Vradi07g28420, Vradi07g20310, Vradi11g02740, Vradi11g12770, Vradi02g01960, Vradi08g21930, Vradi02g01570, Vradi0349s00140, Vradi08g14610, Vradi05g19610, Vradi0431s00020,
Vradi02g08510, Vradi09g00160, Vradi01g11020, Vradi08g12770, Vradi08g20380, Vradi07g18250, Vradi07g13170, Vradi0405s00040, Vradi03g00490, Vradi08g07540, Vradi02g00980, Vradi06g15280, Vradi06g14910, Vradi09g04890, Vradi07g02400, Vradi04g08090, Vradi08g21020, Vradi08g03180, Vradi02g09630, Vradi05g08170, Vradi07g12920, Vradi08g01020, Vradi0083s01010, Vradi04g06460, Vradi0332s00080,
Vradi0048s00720, Vradi11g04970, Vradi01g03180, Vradi10g07810, Vradi10g02930, Vradi02g10710, Vradi05g12970, Vradi01g10720, Vradi0503s00010, Vradi03g06460, Vradi08g16240, Vradi05g01300, Vradi07g20020, Vradi09g02500, Vradi11g09930, Vradi03g06210, Vradi06g09750, Vradi06g16620, Vradi06g12930, Vradi05g22260, Vradi04g00970, Vradi03g00040, Vradi07g30880, Vradi01g13010, Vradi07g28920,
Vradi0303s00040, Vradi01g00730, Vradi0154s00400, Vradi08g23250, Vradi0160s00270, Vradi0222s00120, Vradi0086s00350, Vradi02g05710, Vradi05g13410, Vradi07g19110, Vradi03g08380, Vradi05g12270, Vradi01g14100, Vradi06g14660, Vradi10g04840, Vradi11g02470, Vradi02g11060, Vradi09g06000, Vradi08g11030, Vradi05g13580, Vradi07g10250, Vradi0023s00500, Vradi07g30000, Vradi01g05470, Vradi07g02770,
Vradi06g12300, Vradi05g11140, Vradi03g01610, Vradi03g00750, Vradi08g16770, Vradi08g05140, Vradi08g03100, Vradi10g05620, Vradi09g09450, Vradi08g21650, Vradi05g07010, Vradi0179s00260, Vradi07g29840, Vradi10g04020, Vradi07g29100, Vradi0246s00010, Vradi01g01080, Vradi03g03330, Vradi02g01790, Vradi01g02170, Vradi08g00720, Vradi0086s00470, Vradi06g04880, Vradi07g05040, Vradi10g10120,
Vradi02g03080, Vradi10g11100, Vradi01g02670, Vradi0160s00170, Vradi09g00490, Vradi0360s00090, Vradi06g13180, Vradi08g18200, Vradi04g05150, Vradi03g09200, Vradi03g07590, Vradi11g05740, Vradi07g30440, Vradi05g16850, Vradi07g28960, Vradi10g08020, Vradi03g04650, Vradi05g13790, Vradi07g20990, Vradi01g01650, Vradi07g28000, Vradi06g15000, Vradi06g05550, Vradi10g03670, Vradi05g12330,
Vradi05g14270, Vradi11g03950, Vradi0108s00120, Vradi11g04630, Vradi02g14200, Vradi10g01250, Vradi0201s00100, Vradi02g12780, Vradi0206s00130, Vradi11g10710, Vradi11g00460, Vradi05g10720, Vradi11g03610, Vradi0361s00070, Vradi08g13330, Vradi0043s00220, Vradi02g00520, Vradi0083s00720, Vradi07g12250, Vradi0170s00050, Vradi09g04230, Vradi06g10450, Vradi05g18000, Vradi0043s00470, Vradi06g00560,
Vradi0413s00010, Vradi0399s00030, Vradi10g11370, Vradi07g07410, Vradi01g00640, Vradi03g07270, Vradi10g04640, Vradi11g05130, Vradi05g12980, Vradi04g02980, Vradi07g19490, Vradi06g01650, Vradi03g03560, Vradi05g01920, Vradi0146s00070, Vradi02g00080, Vradi03g08750, Vradi0007s02090, Vradi05g07750, Vradi05g12860, Vradi0270s00060, Vradi05g09090, Vradi04g07950, Vradi0180s00180, Vradi01g01500,
Vradi11g02630, Vradi0007s01490, Vradi11g00720, Vradi04g10950, Vradi01g02870, Vradi0194s00340, Vradi02g00120, Vradi04g08260, Vradi07g08610, Vradi02g12380, Vradi07g00680, Vradi0604s00010, Vradi07g17800, Vradi07g16610, Vradi05g16680, Vradi01g12690, Vradi11g07350, Vradi07g10480, Vradi10g01090, Vradi08g21380, Vradi06g05260, Vradi07g00530, Vradi0007s02550, Vradi08g10700, Vradi0228s00070,
Vradi01g06400, Vradi09g00950, Vradi06g14700, Vradi03g06730, Vradi05g13620, Vradi11g11910, Vradi10g03690, Vradi0158s00480, Vradi11g01580, Vradi04g00430, Vradi04g07160, Vradi08g12420, Vradi10g12210, Vradi0154s00200, Vradi0023s00320, Vradi0293s00060, Vradi08g11480, Vradi03g01760, Vradi01g00030, Vradi07g29590, Vradi0294s00020, Vradi0111s00070, Vradi09g06370, Vradi02g12540, Vradi05g22010,
Vradi09g03740, Vradi08g02140, Vradi0153s00250, Vradi0111s00360, Vradi04g10640, Vradi07g12870, Vradi02g04980, Vradi05g03050, Vradi02g14140, Vradi08g07600, Vradi06g06410, Vradi0158s00310, Vradi03g07080, Vradi0246s00190, Vradi01g02250, Vradi07g28890, Vradi0070s00340, Vradi05g18490, Vradi08g21260, Vradi04g10900, Vradi01g11150, Vradi11g07890, Vradi02g12320, Vradi01g07230, Vradi02g00770,
Vradi0158s00200, Vradi03g06520, Vradi11g07670, Vradi03g09320, Vradi05g13120, Vradi04g04730, Vradi05g10280, Vradi07g08320, Vradi02g12700, Vradi06g05440, Vradi07g10500, Vradi11g08850, Vradi02g02580, Vradi02g07150, Vradi07g04210, Vradi08g16530, Vradi0253s00260, Vradi0007s02030, Vradi02g09240, Vradi11g12640, Vradi05g16860, Vradi09g05150, Vradi0153s00350, Vradi06g00730, Vradi08g23450,
Vradi0445s00010, Vradi05g09880, Vradi07g04090, Vradi11g03250, Vradi0100s00250, Vradi03g06590, Vradi0007s00710, Vradi07g15680, Vradi02g00100, Vradi11g05550, Vradi07g15820, Vradi11g05760, Vradi05g05520, Vradi0190s00280, Vradi06g01410, Vradi11g06270, Vradi10g07770, Vradi02g12110, Vradi0134s00350, Vradi02g01230, Vradi08g23010, Vradi08g17150, Vradi0209s00150, Vradi09g07220, Vradi05g21500,
Vradi08g00130, Vradi03g03480, Vradi02g05060, Vradi10g05410, Vradi0146s00140, Vradi08g10590, Vradi02g03180, Vradi05g08950, Vradi08g18980, Vradi08g18810, Vradi0535s00010, Vradi08g03780, Vradi0161s00100, Vradi07g26140, Vradi0086s00030, Vradi0158s00140, Vradi04g11540, Vradi07g02300, Vradi01g03930, Vradi01g03260, Vradi11g03090, Vradi05g03460, Vradi01g03570, Vradi10g06220, Vradi06g07290,
Vradi07g10680, Vradi0206s00030, Vradi01g12230, Vradi08g22350, Vradi11g06230, Vradi02g11870, Vradi01g05650, Vradi07g13320, Vradi10g09370, Vradi05g16270, Vradi0374s00020, Vradi0216s00050, Vradi01g10380, Vradi04g07060, Vradi04g02640, Vradi04g07180, Vradi11g02610, Vradi08g01630, Vradi0161s00270, Vradi06g05860, Vradi04g08110, Vradi06g01050, Vradi08g08020, Vradi10g09360, Vradi01g00450,
Vradi02g03680, Vradi0410s00030, Vradi02g03690, Vradi01g09200, Vradi0169s00280, Vradi05g20540, Vradi0070s00110, Vradi01g12140, Vradi08g22060, Vradi05g17470, Vradi03g07140, Vradi10g06450, Vradi07g29890, Vradi05g18660, Vradi0292s00150, Vradi08g00380, Vradi08g02550, Vradi05g06200, Vradi01g02060, Vradi0223s00430, Vradi05g14710, Vradi05g18190, Vradi07g28910, Vradi07g25530, Vradi10g05610,
Vradi08g12630, Vradi05g18870, Vradi0137s00200, Vradi08g10880, Vradi0043s00620, Vradi10g09090, Vradi09g03620, Vradi06g00220, Vradi0149s00080, Vradi04g09710, Vradi02g12650, Vradi0007s02270, Vradi07g19910, Vradi11g05960, Vradi05g03450, Vradi01g13070, Vradi07g19980, Vradi0083s01020, Vradi11g06720, Vradi01g02840, Vradi0154s00210, Vradi0235s00090, Vradi02g02230, Vradi08g17620, Vradi0376s00030,
Vradi07g27790, Vradi01g03230, Vradi07g03150, Vradi07g26580, Vradi03g09550, Vradi09g03750, Vradi10g05200, Vradi11g05560, Vradi05g16050, Vradi08g18210, Vradi06g05300, Vradi0100s00240, Vradi05g11990, Vradi08g02760, Vradi11g08900, Vradi11g04640, Vradi07g03200, Vradi0275s00110, Vradi05g18800, Vradi05g18530, Vradi0222s00020, Vradi05g11310, Vradi07g24540, Vradi0149s00230, Vradi06g07860,
Vradi11g12050, Vradi0264s00230, Vradi09g00480, Vradi03g07750, Vradi07g18140, Vradi10g05470, Vradi05g09190, Vradi01g02650, Vradi04g05250, Vradi02g11500, Vradi02g07580, Vradi08g16060, Vradi09g07000, Vradi05g14380, Vradi02g01100, Vradi07g11410, Vradi10g12010, Vradi11g07000, Vradi04g02170, Vradi03g04500, Vradi01g02370, Vradi0111s00260, Vradi01g02260, Vradi11g01880, Vradi07g16220,
Vradi11g02580, Vradi11g03670, Vradi07g14210, Vradi06g02300, Vradi09g07290, Vradi02g05020, Vradi0086s00190, Vradi07g17600, Vradi0337s00020, Vradi10g11050, Vradi07g26500, Vradi0194s00310, Vradi06g00110, Vradi11g09010, Vradi01g06760, Vradi05g09140, Vradi11g02840, Vradi04g05540, Vradi05g11110, Vradi02g13730, Vradi10g06820, Vradi0023s00360, Vradi07g04350, Vradi03g01290, Vradi07g17060,
Vradi08g20390, Vradi09g09820, Vradi08g17230, Vradi02g04290, Vradi0376s00010, Vradi03g01430, Vradi0184s00270, Vradi07g07540, Vradi08g11280, Vradi07g15140, Vradi04g02210, Vradi05g06640, Vradi08g23240, Vradi04g10890, Vradi0048s00810, Vradi01g04560, Vradi07g18040, Vradi0122s00380, Vradi02g14020, Vradi06g04510, Vradi07g09620, Vradi05g07040, Vradi04g11250, Vradi02g02770, Vradi02g12670,
Vradi03g04760, Vradi07g24400, Vradi02g13720, Vradi07g22030, Vradi07g15570, Vradi04g01270, Vradi09g01830, Vradi06g16870, Vradi01g10530, Vradi02g10760, Vradi08g17640, Vradi11g09890, Vradi07g26100, Vradi08g15330, Vradi07g19780, Vradi07g10770, Vradi10g04300, Vradi07g28540, Vradi07g04900, Vradi05g00180, Vradi02g09810, Vradi06g00080, Vradi07g28590, Vradi10g06130, Vradi04g07980,
Vradi05g20490, Vradi11g04460, Vradi0473s00030, Vradi08g22370, Vradi01g04360, Vradi07g16930, Vradi07g19660, Vradi03g02820, Vradi10g10680, Vradi10g09800, Vradi11g01060, Vradi08g18170, Vradi06g02840, Vradi02g02970, Vradi07g23640, Vradi11g06010, Vradi08g15870, Vradi02g02210, Vradi06g08450, Vradi03g02660, Vradi03g02100, Vradi0373s00040, Vradi0160s00070, Vradi0095s00190, Vradi05g00430,
Vradi05g02400, Vradi02g03550, Vradi06g05290, Vradi11g00830, Vradi08g21530, Vradi02g01970, Vradi08g15570, Vradi0393s00060, Vradi05g06740, Vradi05g19460, Vradi01g07770, Vradi05g10710, Vradi11g02930, Vradi06g05520, Vradi08g13560, Vradi07g07330, Vradi0086s00100, Vradi01g10050, Vradi03g10280, Vradi02g09510, Vradi06g00190, Vradi07g13540, Vradi08g22160, Vradi02g07600, Vradi07g01060,
Vradi0083s00780, Vradi07g13350, Vradi04g07110, Vradi07g21470, Vradi03g02810, Vradi11g08330, Vradi07g19100, Vradi02g06990, Vradi07g27700, Vradi02g06310, Vradi07g04220, Vradi04g06190, Vradi0179s00370, Vradi06g00040, Vradi04g05100, Vradi0246s00230, Vradi0246s00400, Vradi07g12380, Vradi11g11040, Vradi05g13530, Vradi10g01390, Vradi01g13660, Vradi11g02570, Vradi01g12190, Vradi08g23350,
Vradi0337s00110, Vradi11g10770, Vradi05g23170, Vradi07g16740, Vradi06g03180, Vradi08g15890, Vradi02g02250, Vradi05g08380, Vradi0007s00890, Vradi11g03810
